Organism: Setaria viridis
Source: PlantRegMap
Method: promoter motif matches that lie in conserved elements or pass the FunTFBS conservation filter

Targets with a functional binding site (FunTFBS) (3):
Sevir.2G314600, Sevir.1G106000, Sevir.9G444800

Targets with a motif in a conserved element (29):
Sevir.2G050700 Sevir.3G396500 Sevir.7G028800 Sevir.4G240000 Sevir.5G448200 Sevir.3G358200 Sevir.5G346700 Sevir.1G336700 Sevir.3G157100 Sevir.2G181600 Sevir.6G104100 Sevir.7G169500 Sevir.9G540300 Sevir.1G146200 Sevir.7G203500 Sevir.1G266700 Sevir.8G093800 Sevir.5G314400 Sevir.6G245200 Sevir.1G253900 Sevir.4G220000 Sevir.7G112700 Sevir.5G007000 Sevir.9G231200 Sevir.2G102000
Sevir.7G234200 Sevir.1G384100 Sevir.4G119100 Sevir.6G102600

Regulon: Sevir.5G474200 targets
